Organism: Brassica napus
Source: MapMan bin assignment (PLAZA 5.0)

Genes assigned to this bin (2):
- A07p27570
- C06p30520

MapMan bin: Clade-specific metabolism > Brassicaceae > glucosinolate biosynthesis > aliphatic core structure > glutathione S-transferase
Identifier: 30.1.1.5.3
Parent bin: Clade-specific metabolism > Brassicaceae > glucosinolate biosynthesis > aliphatic core structure
